A KEGG organism pathway
Organism: Yersinia kristensenii (Prokaryotes > Bacteria > Enterobacteria > Yersinia)
Derived from the reference map by orthology, which does not show that the pathway is active here.

Reactions:
* 5-Fluoromuconolactone => 2-Maleylacetate. 5-Fluoromuconolactone + H2O <=> 2-Maleylacetate + Hydrofluoric acid (R08120, EC 3.1.1.45). Catalysed by carboxymethylenebutenolidase: HRD70_05815.
* 4-Fluoromuconolactone => 2-Maleylacetate. 4-Fluoromuconolactone + H2O <=> 2-Maleylacetate + Hydrofluoric acid (R08121, EC 3.1.1.45). Catalysed by carboxymethylenebutenolidase: HRD70_05815.

The pathway described above: Fluorobenzoate degradation - Yersinia kristensenii
KEGG pathway yki00364
Class: Metabolism > Xenobiotics biodegradation and metabolism
